# Protein modification > glycosylation > N-linked glycosylation > dolichol-phosphate biosynthesis > dolichol kinase (DOK)

Organism: Solanum lycopersicum
Source: MapMan bin assignment (PLAZA 5.0)

Genes assigned to this bin (1):
- Solyc06g074960.4

Identifier: 18.1.1.1.4
Parent bin: Protein modification > glycosylation > N-linked glycosylation > dolichol-phosphate biosynthesis
